Amino Sugar and Nucleotide Sugar Metabolism II (SMP0432430, PW453975)

Organism: Sutterella parvirubra YIT 11816
Category: Metabolite Pathway / Metabolic
Propagated by homology from SMP0000906

Proteins
Transporter; Protein tonB; Phosphoglucosamine mutase; UTP--glucose-1-phosphate uridylyltransferase; Molybdopterin oxidoreductase; Phosphomannomutase/phosphoglucomutase; dTDP-glucose 4,6-dehydratase; Phosphoheptose isomerase; Phosphocarrier protein HPr; Acriflavine resistance protein A; Arylsulfatase; Uncharacterized protein

Genes in the diagram
HMPREF9440_02116, HMPREF9440_02257, HMPREF9440_01495, HMPREF9440_02521, HMPREF9440_00254, glmM, HMPREF9440_01995, HMPREF9440_00129, HMPREF9440_01026, HMPREF9440_01988, tatB, HMPREF9440_00280, gmhA, HMPREF9440_02251, HMPREF9440_01868, HMPREF9440_01818, HMPREF9440_01487

Compounds and other labels in the diagram
Acetic acid; Adenosine diphosphate; Adenosine triphosphate; ADP-glucose; Ammonium; Chitin; Chitobiose; D-Lactic acid; Electron; Galactose 1-phosphate; GDP-4-dehydro-6-deoxy-α-D-mannose; GDP-4-Dehydro-6-L-deoxygalactose; GDP-β-L-fucose; Glucosamine 6-phosphate; Glucose 6-phosphate; Guanosine diphosphate mannose; Guanosine triphosphate; Hydrogen Ion; MurNAc; MurNAc-6-P; N-Acetyl-D-glucosamine; N-Acetyl-D-Glucosamine 6-Phosphate; NADP; NADPH; Protein; Putrescine; Pyrophosphate; Starch; Sucrose; UDP-galactose; Uridine diphosphate glucose; Water; α-D-Glucose; α-D-Glucose 1-phosphate; α-D-mannose; α-D-mannose 1-phosphate; α-D-Mannose 6-phosphate; β-D-fructofuranose 6-phosphate

Summary
The synthesis of amino sugars and nucleotide sugars starts with the phosphorylation of N-Acetylmuramic acid (MurNac) through its transport from the periplasmic space to the cytoplasm. Once in the cytoplasm, MurNac and water undergo a reversible reaction through a N-acetylmuramic acid 6-phosphate etherase, producing a D-lactic acid and N-Acetyl-D-Glucosamine 6-phosphate. This latter compound can also be introduced into the cytoplasm through a phosphorylating PTS permase in the inner membrane that allows for the transport of N-Acetyl-D-glucosamine from the periplasmic space. N-Acetyl-D-Glucosamine 6-phosphate can also be obtained from chitin dependent reactions. Chitin is hydrated through a bifunctional chitinase to produce chitobiose. This in turn gets hydrated by a beta-hexosaminidase to produce N-acetyl-D-glucosamine. The latter undergoes an atp dependent phosphorylation leading to the production of N-Acetyl-D-Glucosamine 6-phosphate. N-Acetyl-D-Glucosamine 6-phosphate is then be deacetylated in order to produce Glucosamine 6-phosphate through a N-acetylglucosamine-6-phosphate deacetylase. This compound can either be isomerized or deaminated into Beta-D-fructofuranose 6-phosphate through a glucosamine-fructose-6-phosphate aminotransferase and a glucosamine-6-phosphate deaminase respectively. Glucosamine 6-phosphate undergoes a reversible reaction to glucosamine 1 phosphate through a phosphoglucosamine mutase. This compound is then acetylated through a bifunctional protein glmU to produce a N-Acetyl glucosamine 1-phosphate. N-Acetyl glucosamine 1-phosphate enters the nucleotide sugar synthesis by reacting with UTP and hydrogen ion through a bifunctional protein glmU releasing pyrophosphate and a Uridine diphosphate-N-acetylglucosamine.This compound can either be isomerized into a UDP-N-acetyl-D-mannosamine or undergo a reaction with phosphoenolpyruvic acid through UDP-N-acetylglucosamine 1-carboxyvinyltransferase releasing a phosphate and a UDP-N-Acetyl-alpha-D-glucosamine-enolpyruvate. UDP-N-acetyl-D-mannosamine undergoes a NAD dependent dehydrogenation through a UDP-N-acetyl-D-mannosamine dehydrogenase, releasing NADH, a hydrogen ion and a UDP-N-Acetyl-alpha-D-mannosaminuronate, This compound is then used in the production of enterobacterial common antigens. UDP-N-Acetyl-alpha-D-glucosamine-enolpyruvate is reduced through a NADPH dependent UDP-N-acetylenolpyruvoylglucosamine reductase, releasing a NADP and a UDP-N-acetyl-alpha-D-muramate. This compound is involved in the D-glutamine and D-glutamate metabolism.